Metabolism of xenobiotics by cytochrome P450 - Nanorana parkeri (Xizang Plateau frog)
KEGG pathway npr00980
Organism: Nanorana parkeri (Xizang Plateau frog) (Eukaryotes > Animals > Amphibians > Anura)
Genes are placed on KEGG's reference pathway by orthology. The organism may not use every step.
Class: Metabolism > Xenobiotics biodegradation and metabolism

Reactions
  (1R,2S)-Naphthalene 1,2-oxide => (1R)-Hydroxy-(2R)-glutathionyl-1,2-dihydronaphthalene. (1R,2S)-Naphthalene 1,2-oxide + Glutathione <=> (1R)-Hydroxy-(2R)-glutathionyl-1,2-dihydronaphthalene (R07002, EC 2.5.1.18). Catalysed by glutathione S-transferase: MGST1 (108791816), GSTT2B (108794800); prostaglandin-H2 D-isomerase / glutathione transferase: 108785437, 108785438.
  (1R,2S)-Naphthalene 1,2-oxide => 1,2-Dihydronaphthalene-1,2-diol. (1R,2S)-Naphthalene 1,2-oxide + H2O <=> 1,2-Dihydronaphthalene-1,2-diol (R07013, EC 3.3.2.9). Catalysed by microsomal epoxide hydrolase: EPHX1 (108787057), 108802126.
  (1S,2R)-Naphthalene 1,2-oxide => (1R)-Glutathionyl-(2R)-hydroxy-1,2-dihydronaphthalene. (1S,2R)-Naphthalene 1,2-oxide + Glutathione <=> (1R)-Glutathionyl-(2R)-hydroxy-1,2-dihydronaphthalene (R07003, EC 2.5.1.18). Catalysed by glutathione S-transferase: MGST1, GSTT2B; prostaglandin-H2 D-isomerase / glutathione transferase: 108785437, 108785438.
  (1S,2R)-Naphthalene 1,2-oxide => (1S)-Hydroxy-(2S)-glutathionyl-1,2-dihydronaphthalene. (1S,2R)-Naphthalene 1,2-oxide + Glutathione <=> (1S)-Hydroxy-(2S)-glutathionyl-1,2-dihydronaphthalene (R07004, EC 2.5.1.18). Catalysed by glutathione S-transferase: MGST1, GSTT2B; prostaglandin-H2 D-isomerase / glutathione transferase: 108785437, 108785438.
  (1S,2R)-Naphthalene 1,2-oxide => 1,2-Dihydronaphthalene-1,2-diol. (1S,2R)-Naphthalene 1,2-oxide + H2O <=> 1,2-Dihydronaphthalene-1,2-diol (R07014, EC 3.3.2.9). Catalysed by microsomal epoxide hydrolase: EPHX1, 108802126.
  1-Nitronaphthalene-7,8-oxide => 1-Nitro-7-hydroxy-8-glutathionyl-7,8-dihydronaphthalene. 1-Nitronaphthalene-7,8-oxide + Glutathione <=> 1-Nitro-7-hydroxy-8-glutathionyl-7,8-dihydronaphthalene (R07023, EC 2.5.1.18). Catalysed by glutathione S-transferase: MGST1, GSTT2B; prostaglandin-H2 D-isomerase / glutathione transferase: 108785437, 108785438.
  1-Nitronaphthalene-7,8-oxide => 1-Nitro-7-glutathionyl-8-hydroxy-7,8-dihydronaphthalene. 1-Nitronaphthalene-7,8-oxide + Glutathione <=> 1-Nitro-7-glutathionyl-8-hydroxy-7,8-dihydronaphthalene (R07024, EC 2.5.1.18). Catalysed by glutathione S-transferase: MGST1, GSTT2B; prostaglandin-H2 D-isomerase / glutathione transferase: 108785437, 108785438.
  1-Nitronaphthalene-5,6-oxide => 1-Nitro-5-hydroxy-6-glutathionyl-5,6-dihydronaphthalene. 1-Nitronaphthalene-5,6-oxide + Glutathione <=> 1-Nitro-5-hydroxy-6-glutathionyl-5,6-dihydronaphthalene (R07025, EC 2.5.1.18). Catalysed by glutathione S-transferase: MGST1, GSTT2B; prostaglandin-H2 D-isomerase / glutathione transferase: 108785437, 108785438.
  1-Nitronaphthalene-5,6-oxide => 1-Nitro-5-glutathionyl-6-hydroxy-5,6-dihydronaphthalene. 1-Nitronaphthalene-5,6-oxide + Glutathione <=> 1-Nitro-5-glutathionyl-6-hydroxy-5,6-dihydronaphthalene (R07026, EC 2.5.1.18). Catalysed by glutathione S-transferase: MGST1, GSTT2B; prostaglandin-H2 D-isomerase / glutathione transferase: 108785437, 108785438.
  1-Nitronaphthalene-5,6-oxide => 1-Nitro-5,6-dihydroxy-dihydronaphthalene. 1-Nitronaphthalene-5,6-oxide + H2O <=> 1-Nitro-5,6-dihydroxy-dihydronaphthalene (R07027, EC 3.3.2.9). Catalysed by microsomal epoxide hydrolase: EPHX1, 108802126.
  Bromobenzene-3,4-oxide => 3,4-Dihydro-3-hydroxy-4-S-glutathionyl bromobenzene. Bromobenzene-3,4-oxide + Glutathione <=> 3,4-Dihydro-3-hydroxy-4-S-glutathionyl bromobenzene (R07069, EC 2.5.1.18). Catalysed by glutathione S-transferase: MGST1, GSTT2B; prostaglandin-H2 D-isomerase / glutathione transferase: 108785437, 108785438.
  Bromobenzene-3,4-oxide => Bromobenzene-3,4-dihydrodiol. Bromobenzene-3,4-oxide + H2O <=> Bromobenzene-3,4-dihydrodiol (R07071, EC 3.3.2.9). Catalysed by microsomal epoxide hydrolase: EPHX1, 108802126.
  Bromobenzene-2,3-oxide => 2,3-Dihydro-2-S-glutathionyl-3-hydroxy bromobenzene. Bromobenzene-2,3-oxide + Glutathione <=> 2,3-Dihydro-2-S-glutathionyl-3-hydroxy bromobenzene (R07070, EC 2.5.1.18). Catalysed by glutathione S-transferase: MGST1, GSTT2B; prostaglandin-H2 D-isomerase / glutathione transferase: 108785437, 108785438.
  Bromobenzene-2,3-oxide => Bromobenzene-2,3-dihydrodiol. Bromobenzene-2,3-oxide + H2O <=> Bromobenzene-2,3-dihydrodiol (R07072, EC 3.3.2.9). Catalysed by microsomal epoxide hydrolase: EPHX1, 108802126.
  Benzo[a]pyrene-7,8-oxide => Benzo[a]pyrene-7,8-dihydrodiol. Benzo[a]pyrene-7,8-oxide + H2O <=> Benzo[a]pyrene-7,8-dihydrodiol (R07082, EC 3.3.2.9). Catalysed by microsomal epoxide hydrolase: EPHX1, 108802126.
  Benzo[a]pyrene-7,8-dihydrodiol => 7,8-Dihydro-7-hydroxy-8-S-glutathionyl-benzo[a]pyrene. Benzo[a]pyrene-7,8-dihydrodiol + Glutathione <=> 7,8-Dihydro-7-hydroxy-8-S-glutathionyl-benzo[a]pyrene + H2O (R07084, EC 2.5.1.18). Catalysed by glutathione S-transferase: MGST1, GSTT2B; prostaglandin-H2 D-isomerase / glutathione transferase: 108785437, 108785438.
  Benzo[a]pyrene-4,5-oxide => 4,5-Dihydro-4-hydroxy-5-S-glutathionyl-benzo[a]pyrene. Benzo[a]pyrene-4,5-oxide + Glutathione <=> 4,5-Dihydro-4-hydroxy-5-S-glutathionyl-benzo[a]pyrene (R07083, EC 2.5.1.18). Catalysed by glutathione S-transferase: MGST1, GSTT2B; prostaglandin-H2 D-isomerase / glutathione transferase: 108785437, 108785438.
  2,2-Dichloroacetaldehyde => S-(2,2-Dichloro-1-hydroxy)ethyl glutathione. 2,2-Dichloroacetaldehyde + Glutathione <=> S-(2,2-Dichloro-1-hydroxy)ethyl glutathione (R07091, EC 2.5.1.18). Catalysed by glutathione S-transferase: MGST1, GSTT2B; prostaglandin-H2 D-isomerase / glutathione transferase: 108785437, 108785438.
  1,1-Dichloroethylene epoxide => 2-(S-Glutathionyl)acetyl chloride. 1,1-Dichloroethylene epoxide + Glutathione <=> 2-(S-Glutathionyl)acetyl chloride + Hydrochloric acid (R07092, EC 2.5.1.18). Catalysed by glutathione S-transferase: MGST1, GSTT2B; prostaglandin-H2 D-isomerase / glutathione transferase: 108785437, 108785438.
  2-(S-Glutathionyl)acetyl chloride => 2-(S-Glutathionyl)acetyl glutathione. 2-(S-Glutathionyl)acetyl chloride + Glutathione <=> 2-(S-Glutathionyl)acetyl glutathione + Hydrochloric acid (R07094, EC 2.5.1.18). Catalysed by glutathione S-transferase: MGST1, GSTT2B; prostaglandin-H2 D-isomerase / glutathione transferase: 108785437, 108785438.
  Chloroacetyl chloride => S-(2-Chloroacetyl)glutathione. Chloroacetyl chloride + Glutathione <=> S-(2-Chloroacetyl)glutathione + Hydrochloric acid (R07093, EC 2.5.1.18). Catalysed by glutathione S-transferase: MGST1, GSTT2B; prostaglandin-H2 D-isomerase / glutathione transferase: 108785437, 108785438.
  Chloral hydrate => Trichloroethanol. Chloral hydrate + NADH + H+ <=> Trichloroethanol + NAD+ + H2O (R07105, EC 1.1.1.1). Catalysed by S-(hydroxymethyl)glutathione dehydrogenase / alcohol dehydrogenase: 108795102; alcohol dehydrogenase 1/7: 108793362; alcohol dehydrogenase 4: 108795108.
  Trichloroethanol <=> Trichloroethanol glucuronide. Trichloroethanol + UDP-glucuronate <=> Trichloroethanol glucuronide + UDP (R07106, EC 2.4.1.17). Catalysed by glucuronosyltransferase: 108788515.
  Trichloroethene => S-(1,2-Dichlorovinyl)glutathione. Trichloroethene + Glutathione <=> S-(1,2-Dichlorovinyl)glutathione + Hydrochloric acid (R07100, EC 2.5.1.18). Catalysed by glutathione S-transferase: MGST1, GSTT2B; prostaglandin-H2 D-isomerase / glutathione transferase: 108785437, 108785438.
  2-Bromoacetaldehyde => S-(Formylmethyl)glutathione. 2-Bromoacetaldehyde + Glutathione <=> S-(Formylmethyl)glutathione + Hydrobromic acid (R07116, EC 2.5.1.18). Catalysed by glutathione S-transferase: MGST1, GSTT2B; prostaglandin-H2 D-isomerase / glutathione transferase: 108785437, 108785438.
  1,2-Dibromoethane => Glutathione episulfonium ion. 1,2-Dibromoethane + Glutathione + H+ <=> Glutathione episulfonium ion + 2 Hydrobromic acid (R07113, EC 2.5.1.18). Catalysed by glutathione S-transferase: MGST1, GSTT2B; prostaglandin-H2 D-isomerase / glutathione transferase: 108785437, 108785438.
  Aflatoxin B1-exo-8,9-epoxide => Aflatoxin B1exo-8,9-epoxide-GSH. Aflatoxin B1-exo-8,9-epoxide + Glutathione <=> Aflatoxin B1exo-8,9-epoxide-GSH (R09409, EC 2.5.1.18). Catalysed by glutathione S-transferase: MGST1, GSTT2B; prostaglandin-H2 D-isomerase / glutathione transferase: 108785437, 108785438.
  Aflatoxin B1-exo-8,9-epoxide => Aflatoxin B1 diol. Aflatoxin B1-exo-8,9-epoxide + H2O <=> Aflatoxin B1 diol (R09410, EC 3.3.2.9). Catalysed by microsomal epoxide hydrolase: EPHX1, 108802126.
  Aflatoxin B1 dialdehyde <=> 1,2,3,4-Tetrahydro-alpha,7-dihydroxy-beta-(hydroxymethyl)-9-methoxy-3,4-dioxocyclopenta[c][1]benzopyran-6-propanal (R09412). Catalysed by aflatoxin B1 aldehyde reductase: 108788406.
  1,2,3,4-Tetrahydro-alpha,7-dihydroxy-beta-(hydroxymethyl)-9-methoxy-3,4-dioxocyclopenta[c][1]benzopyran-6-propanal <=> 6-[2,3-Dihydroxy-1-(hydroxymethyl)propyl]-1,2-dihydro-7-hydroxy-9-methoxy-cyclopenta[c][1]benzopyran-3,4-dione (R09414). Catalysed by aflatoxin B1 aldehyde reductase: 108788406.
  Aflatoxin B1 dialdehyde <=> alpha-(1,2-Dihydroxyethyl)-1,2,3,4-tetrahydro-7-hydroxy-9-methoxy-3,4-dioxocyclopenta[c][1]benzopyran-6-acetaldehyde (R09413). Catalysed by aflatoxin B1 aldehyde reductase: 108788406.
  alpha-(1,2-Dihydroxyethyl)-1,2,3,4-tetrahydro-7-hydroxy-9-methoxy-3,4-dioxocyclopenta[c][1]benzopyran-6-acetaldehyde <=> 6-[2,3-Dihydroxy-1-(hydroxymethyl)propyl]-1,2-dihydro-7-hydroxy-9-methoxy-cyclopenta[c][1]benzopyran-3,4-dione (R09415). Catalysed by aflatoxin B1 aldehyde reductase: 108788406.
  1a,11b-Dihydro-4,9-dimethylbenz[a]anthra[3,4-b]oxirene => trans-3,4-Dihydro-3,4-dihydroxy-7,12-dimethylbenz[a]anthracene. 1a,11b-Dihydro-4,9-dimethylbenz[a]anthra[3,4-b]oxirene + H2O <=> trans-3,4-Dihydro-3,4-dihydroxy-7,12-dimethylbenz[a]anthracene (R09417, EC 3.3.2.9). Catalysed by microsomal epoxide hydrolase: EPHX1, 108802126.
  4-(N-Nitrosomethylamino)-1-(3-pyridyl)-1-butanone => 4-(Methylnitrosamino)-1-(3-pyridyl)-1-butanol. 4-(N-Nitrosomethylamino)-1-(3-pyridyl)-1-butanone + NADPH + H+ <=> 4-(Methylnitrosamino)-1-(3-pyridyl)-1-butanol + NADP+ (R09420, EC 1.1.1.184). Catalysed by carbonyl reductase 1: 108791095, 108791096.
  Links 4-(Methylnitrosamino)-1-(3-pyridyl)-1-butanol and 4-(Methylnitrosamino)-1-(3-pyridyl)-1-butanol glucuronide. 4-(Methylnitrosamino)-1-(3-pyridyl)-1-butanol + UDP-glucuronate <=> 4-(Methylnitrosamino)-1-(3-pyridyl)-1-butanol glucuronide + UDP (R09426, EC 2.4.1.17). Catalysed by glucuronosyltransferase: 108788515.
  Links 4-(Methylnitrosamino)-1-(3-pyridyl)-1-butanol and NNAL-N-glucuronide. 4-(Methylnitrosamino)-1-(3-pyridyl)-1-butanol + UDP-glucuronate <=> NNAL-N-glucuronide + UDP (R09427, EC 2.4.1.17). Catalysed by glucuronosyltransferase: 108788515.
  7,12-Dimethylbenz[a]anthracene 5,6-oxide => trans-5,6-Dihydro-5,6-dihydroxy-7,12-dimethylbenz[a]anthracene. 7,12-Dimethylbenz[a]anthracene 5,6-oxide + H2O <=> trans-5,6-Dihydro-5,6-dihydroxy-7,12-dimethylbenz[a]anthracene (R09443, EC 3.3.2.9). Catalysed by microsomal epoxide hydrolase: EPHX1, 108802126.
